One subsystem of EMBL GEMs Bosea vaviloviae SD260, a genome-scale metabolic model of Bosea vaviloviae SD260: 3 reactions and 2 genes.
The model file names no subsystems; reactions are grouped by the subsystem or pathway that their identifiers have in BiGG, VMH, KEGG or MetaCyc, so a group may be only a fragment of its pathway.

- ATP + 2 H+ + 2-Dehydro-D-gluconate -> ADP + 6-Phospho-2-dehydro-D-gluconate in the cytosol. Dehydrogluconokinase (EC 2.7.1.13), encoded by WP_054209767.1.
- NADPH + 6-Phospho-2-dehydro-D-gluconate <-> 6-Phospho-D-gluconate + 2 H+ + NADP+ in the cytosol. Phosphogluconate 2 dehydrogenase (EC 1.1.1.43), encoded by WP_082365324.1.
- FAD [cytosol] + D-Gluconate [periplasm] <-> FADH2 [cytosol] + 2-Dehydro-D-gluconate [periplasm]. GADktpp (EC 1.1.99.3), no gene assigned.

Genes: WP_054209767.1, WP_082365324.1

Subsystem: Glycolysis